Protein translocation > mitochondrion > inner mitochondrion membrane TIM22 insertion system > component Tim22
Trifolium pratense, MapMan bin assignment (PLAZA 5.0)

Identifier: 23.2.4.1
Parent bin: Protein translocation > mitochondrion > inner mitochondrion membrane TIM22 insertion system

Genes assigned to this bin (2):
- TPR.G26511
- TPR.G39486
